One subsystem of AGORA2 Acinetobacter pittii AP 882, a genome-scale metabolic model of Acinetobacter pittii AP 882, version 2.01: 20 reactions and 20 genes.

1. cystathionine b-lyase, EC 4.4.1.8
   L-cystathionine + Water → L-homocysteine + Ammonium + Pyruvate  (cytosol)
   Genes: Acinetobacter_pittii_AP_882__.RAST.CDS.534

2. Adenosylhomocysteinase, EC 3.3.1.1
   S-Adenosyl-L-homocysteine + Water ⇌ Adenosine + L-homocysteine  (cytosol)
   Genes: Acinetobacter_pittii_AP_882__.RAST.CDS.3540

3. O-Acetyl-L-homoserine acetate-lyase, EC 2.5.1.49
   O-Acetyl-L-homoserine + Reduced thioredoxin + thiosulfate(2-) ⇌ Acetate + proton + L-homocysteine + Sulfite + Oxidized thioredoxin  (cytosol)
   Genes: Acinetobacter_pittii_AP_882__.RAST.CDS.2766 or Acinetobacter_pittii_AP_882__.RAST.CDS.676

4. cysteine synthase (Thiosulfate), EC 2.5.1.47
   O-Acetyl-L-serine + Reduced thioredoxin + thiosulfate(2-) ⇌ Acetate + L-cysteine + proton + Sulfite + Oxidized thioredoxin  (cytosol)
   Genes: Acinetobacter_pittii_AP_882__.RAST.CDS.1177 or Acinetobacter_pittii_AP_882__.RAST.CDS.3183

5. Cysteine Desulfhydrase, EC 4.4.1.1
   L-cysteine + Water → Hydrogen sulfide + Ammonium + Pyruvate  (cytosol)
   Genes: Acinetobacter_pittii_AP_882__.RAST.CDS.534

6. O-acetylhomoserine (thiol)-lyase, EC 2.5.1.49
   O-Acetyl-L-homoserine + Hydrogen sulfide → Acetate + proton + L-homocysteine  (cytosol)
   Genes: Acinetobacter_pittii_AP_882__.RAST.CDS.676 or Acinetobacter_pittii_AP_882__.RAST.CDS.2766

7. homocysteine S-methyltransferase, EC 2.1.1.10
   S-Adenosyl-L-methionine + L-homocysteine → S-Adenosyl-L-homocysteine + proton + L-methionine  (cytosol)
   Genes: Acinetobacter_pittii_AP_882__.RAST.CDS.1982

8. Methyltransferase, EC 2.1.1.-
   5 Methyltetrahydropteroyltri L glutamate + S-Adenosyl-L-homocysteine + proton ⇌ S-Adenosyl-L-methionine + Tetrahydropteroyltri L glutamate  (cytosol)
   Genes: Acinetobacter_pittii_AP_882__.RAST.CDS.1779

9. S-adenosylhomocysteine nucleosidase reversible, EC 3.2.2.9
   S-Adenosyl-L-homocysteine + Water ⇌ Adenine + S-Ribosyl-L-homocysteine  (cytosol)
   Genes: (Acinetobacter_pittii_AP_882__.RAST.CDS.1017 or Acinetobacter_pittii_AP_882__.RAST.CDS.1837) and (Acinetobacter_pittii_AP_882__.RAST.CDS.1017 or Acinetobacter_pittii_AP_882__.RAST.CDS.1837)

10. Methionine Adenosyltransferase, EC 2.5.1.6
   ATP + Water + L-methionine → S-Adenosyl-L-methionine + hydrogenphosphate + Diphosphate  (cytosol)
   Genes: Acinetobacter_pittii_AP_882__.RAST.CDS.2637

11. L-methionine-S-oxide reductase, reversible, EC 1.8.4.13, 1.8.4.14
   L-Methionine Sulfoxide + Reduced thioredoxin ⇌ Water + L-methionine + Oxidized thioredoxin  (cytosol)
   Genes: Acinetobacter_pittii_AP_882__.RAST.CDS.1482

12. 5-MethyltetrahydrofolateL-homocysteine S-methyltransferase, EC 2.1.1.13
   5-Methyltetrahydrofolate + L-homocysteine ⇌ proton + L-methionine + 5,6,7,8-Tetrahydrofolate  (cytosol)
   Genes: Acinetobacter_pittii_AP_882__.RAST.CDS.2033

13. Homocysteine Methyltransferase, EC 2.1.1.10
   L-homocysteine + S-Methyl-L-methionine → proton + 2 L-methionine  (cytosol)
   Genes: Acinetobacter_pittii_AP_882__.RAST.CDS.1982

14. 5 methyltetrahydropteroyltriglutamate homocysteine S methyltransferase, EC 2.1.1.14
   5 Methyltetrahydropteroyltri L glutamate + L-homocysteine → L-methionine + Tetrahydropteroyltri L glutamate  (cytosol)
   Genes: Acinetobacter_pittii_AP_882__.RAST.CDS.1779

15. cysteine synthase, EC 2.5.1.47
   O-Acetyl-L-serine + Hydrogen sulfide → Acetate + L-cysteine + proton  (cytosol)
   Genes: (Acinetobacter_pittii_AP_882__.RAST.CDS.1177 or Acinetobacter_pittii_AP_882__.RAST.CDS.3183) or Acinetobacter_pittii_AP_882__.RAST.CDS.1670

16. O-succinylhomoserine lyase (H2S), irreversible, EC 4.2.99.9
   Hydrogen sulfide + O-Succinyl-L-homoserine → proton + L-homocysteine + Succinate  (cytosol)
   Genes: Acinetobacter_pittii_AP_882__.RAST.CDS.676 or Acinetobacter_pittii_AP_882__.RAST.CDS.2766

17. homoserine O-trans-acetylase, EC 2.3.1.31
   Acetyl-CoA + L-homoserine ⇌ O-Acetyl-L-homoserine + Coenzyme A  (cytosol)
   Genes: Acinetobacter_pittii_AP_882__.RAST.CDS.1499

18. RE3009C
   Phosphoadenosine phosphosulfate + Reduced thioredoxin → 2 proton + adenosine 3,5-bismonophosphate(4-) + Sulfite + Oxidized thioredoxin  (cytosol)
   Genes: Acinetobacter_pittii_AP_882__.RAST.CDS.251 and Acinetobacter_pittii_AP_882__.RAST.CDS.251

19. Serine acetyltransferase (EC 2.3.1.30)
   Acetyl-CoA + L-serine → O-Acetyl-L-serine + Coenzyme A  (cytosol)
   Genes: Acinetobacter_pittii_AP_882__.RAST.CDS.2509 or Acinetobacter_pittii_AP_882__.RAST.CDS.1055 or Acinetobacter_pittii_AP_882__.RAST.CDS.2567

20. L-Serine Ammonia-Lyase Ec:4.3.1.17
   L-serine → Ammonium + Pyruvate  (cytosol)
   Genes: Acinetobacter_pittii_AP_882__.RAST.CDS.2414 and Acinetobacter_pittii_AP_882__.RAST.CDS.2414

Genes: Acinetobacter_pittii_AP_882__.RAST.CDS.1779, Acinetobacter_pittii_AP_882__.RAST.CDS.3540, Acinetobacter_pittii_AP_882__.RAST.CDS.1017, Acinetobacter_pittii_AP_882__.RAST.CDS.1837, Acinetobacter_pittii_AP_882__.RAST.CDS.676, Acinetobacter_pittii_AP_882__.RAST.CDS.2766, Acinetobacter_pittii_AP_882__.RAST.CDS.534, Acinetobacter_pittii_AP_882__.RAST.CDS.1177, Acinetobacter_pittii_AP_882__.RAST.CDS.3183, Acinetobacter_pittii_AP_882__.RAST.CDS.1670, Acinetobacter_pittii_AP_882__.RAST.CDS.1982, Acinetobacter_pittii_AP_882__.RAST.CDS.1499, Acinetobacter_pittii_AP_882__.RAST.CDS.2637, Acinetobacter_pittii_AP_882__.RAST.CDS.1482, Acinetobacter_pittii_AP_882__.RAST.CDS.2033, Acinetobacter_pittii_AP_882__.RAST.CDS.251, Acinetobacter_pittii_AP_882__.RAST.CDS.2509, Acinetobacter_pittii_AP_882__.RAST.CDS.1055, Acinetobacter_pittii_AP_882__.RAST.CDS.2567, Acinetobacter_pittii_AP_882__.RAST.CDS.2414

Subsystem: Methionine and cysteine metabolism